Organism: Rattus norvegicus (translated from human by orthology)

Regulation collected from pathway and interaction resources:
- Gata4 (Transcription factor GATA-4) induces transcription of [this gene product] [ExTRI, NTNU.Curated; PMID 21345312, 23751912]

Target: A6IGR3
Identifier: A6IGR3